Organism: Leptospira idonii. Proteins placed by automatic annotation (unreviewed entries).

Sub-pathway: prephenate from chorismate
Step 1 of 1: chorismate mutase (EC 5.4.99.5); prephenate dehydratase (EC 4.2.1.51). Genes: pheA (EHS15_16900, A0A4R9LXF2)
  chorismate = prephenate [RHEA:13897]
  prephenate + H(+) = 3-phenylpyruvate + CO2 + H2O [RHEA:21648]

Pathway: prephenate biosynthesis (metabolic intermediate biosynthesis) in Leptospira idonii.
